Fatty acid beta-oxidation in Heterorhabditis bacteriophora

Class: Lipid metabolism. Proteins placed by automatic annotation (unreviewed entries).

Member. Genes: A0A1I7XKU5
  4,8-dimethylnonanoyl-CoA + (R)-carnitine = O-4,8-dimethylnonanoyl-(R)-carnitine + CoA [RHEA:44860]
Other members. Genes: A0A1I7XB84
